# RNA homeostasis > mRNA degradation > Exosome RNA surveillance complex > exoribonuclease activities > RRP6 exoribonuclease activity > exoribonuclease *(RRP6L)

Organism: Solanum tuberosum
Source: MapMan bin assignment (Mercator4 v7, UniTato)

Genes assigned to this bin (2):
- Soltu.DM.07G017740
- Soltu.DM.10G007690

Identifier: 16.1.4.6.1.1
Parent bin: RNA homeostasis > mRNA degradation > Exosome RNA surveillance complex > exoribonuclease activities > RRP6 exoribonuclease activity
